Organism: Chlamydomonas reinhardtii
Source: MapMan bin assignment (PLAZA 5.0)

Subcluster B (2):
CHLRE_06g284450v5 CHLRE_09g391541v5

Subcluster D (1):
- CHLRE_06g284450v5 (uncharacterized protein)

Subcluster E (1):
CHLRE_02g114500v5

Subcluster G (1):
CHLRE_12g505950v5

Subcluster H/CPL3-4 (1):
CHLRE_02g102950v5

Subcluster J (1):
- CHLRE_04g228900v5 (uncharacterized protein)

MapMan bin: Protein modification > phosphorylation > protein aspartate phosphatase superfamily > FCP phosphatase families
Identifier: 18.4.26.1
Parent bin: Protein modification > phosphorylation > protein aspartate phosphatase superfamily
Child terms with annotated genes: Protein modification > phosphorylation > protein aspartate phosphatase superfamily > FCP phosphatase families > subcluster B phosphatase (2); Protein modification > phosphorylation > protein aspartate phosphatase superfamily > FCP phosphatase families > subcluster D phosphatase (1); Protein modification > phosphorylation > protein aspartate phosphatase superfamily > FCP phosphatase families > subcluster E phosphatase (1); Protein modification > phosphorylation > protein aspartate phosphatase superfamily > FCP phosphatase families > subcluster G phosphatase (1); Protein modification > phosphorylation > protein aspartate phosphatase superfamily > FCP phosphatase families > subcluster H/CPL3-4 phosphatase (1); Protein modification > phosphorylation > protein aspartate phosphatase superfamily > FCP phosphatase families > subcluster J phosphatase (1)
